Proline biosynthesis in Dyella thiooxydans ATSB10

Genome GCF_001641285.1 (Gammaproteobacteria); 3 of 4 orthologous groups present.

- ProB, Glutamate 5-kinase (COG0263; EC 2.7.2.11): ATSB10_RS07885 (WP_063674394.1, 392 aa), ATSB10_RS07890 (WP_063671885.1, 376 aa)
  L-glutamate + ATP = L-glutamyl 5-phosphate + ADP
- ProA, Gamma-glutamyl phosphate reductase (COG0014; EC 1.2.1.41): ATSB10_RS07880 (WP_063671883.1, 421 aa)
  L-glutamate 5-semialdehyde + phosphate + NADP(+) = L-glutamyl 5-phosphate + NADPH + H(+)
- ProC, Pyrroline-5-carboxylate reductase (COG0345; EC 1.5.1.2): ATSB10_RS10615 (WP_063672675.1, 272 aa)
  (1) L-proline + NAD(+) = (S)-1-pyrroline-5-carboxylate + NADH + 2 H(+). (2) L-proline + NADP(+) = (S)-1-pyrroline-5-carboxylate + NADPH + 2 H(+)
Not found in this genome: OCDMu (COG2423)
